EMBL GEMs Comamonas badia DSM 17552: Cofactor and Prosthetic Group Biosynthesis
Organism: Comamonas badia DSM 17552
132 reactions and 114 genes.
The model file names no subsystems; reactions are grouped by the subsystem or pathway that their identifiers have in BiGG, VMH, KEGG or MetaCyc, so a group may be only a fragment of its pathway.

1. 4-aminobenzoate synthase, EC 4.1.3.38
   4-amino-4-deoxychorismate → 4-Aminobenzoate + H+ + Pyruvate  (cytosol)
   Genes: WP_024539376.1

2. Dihydropteroate synthase, EC 2.5.1.15
   4-Aminobenzoate + 6-hydroxymethyl-dihydropterin pyrophosphate → Dihydropteroate + Diphosphate  (cytosol)
   Genes: WP_024537682.1

3. Dihydrofolate synthase, EC 6.3.2.17
   ATP + Dihydropteroate + L-Glutamate → ADP + 7,8-Dihydrofolate + H+ + Phosphate  (cytosol)
   Genes: WP_024537698.1

4. Dihydrofolate reductase, EC 1.5.1.3
   7,8-Dihydrofolate + H+ + NADPH ⇌ NADP+ + 5,6,7,8-Tetrahydrofolate  (cytosol)
   Genes: WP_024539605.1

5. 1-deoxy-D-xylulose 5-phosphate synthase, EC 2.2.1.7
   Glyceraldehyde 3-phosphate + H+ + Pyruvate → CO2 + 1-deoxy-D-xylulose 5-phosphate  (cytosol)
   Genes: WP_024537348.1

6. 1-deoxy-D-xylulose reductoisomerase, EC 1.1.1.267
   1-deoxy-D-xylulose 5-phosphate + H+ + NADPH → 2-C-methyl-D-erythritol 4-phosphate + NADP+  (cytosol)
   Genes: WP_024538054.1

7. 2-C-methyl-D-erythritol 4-phosphate cytidylyltransferase, EC 2.7.7.60
   2-C-methyl-D-erythritol 4-phosphate + CTP + H+ → 4-(cytidine 5'-diphospho)-2-C-methyl-D-erythritol + Diphosphate  (cytosol)

8. 4-(cytidine 5'-diphospho)-2-C-methyl-D-erythritol kinase, EC 2.7.1.148
   4-(cytidine 5'-diphospho)-2-C-methyl-D-erythritol + ATP → 2-phospho-4-(cytidine 5'-diphospho)-2-C-methyl-D-erythritol + ADP + H+  (cytosol)
   Genes: WP_024539621.1

9. 2-C-methyl-D-erythritol 2,4-cyclodiphosphate synthase, EC 4.6.1.12
   2-phospho-4-(cytidine 5'-diphospho)-2-C-methyl-D-erythritol → 2-C-methyl-D-erythritol 2,4-cyclodiphosphate + CMP  (cytosol)

10. 2C-methyl-D-erythritol 2,4 cyclodiphosphate dehydratase
   2-C-methyl-D-erythritol 2,4-cyclodiphosphate + NADH → 1-hydroxy-2-methyl-2-(E)-butenyl 4-diphosphate + H2O + NAD+  (cytosol)
   Genes: WP_024539683.1

11. 1-hydroxy-2-methyl-2-(E)-butenyl 4-diphosphate reductase (dmpp), EC 1.17.1.2
   H+ + 1-hydroxy-2-methyl-2-(E)-butenyl 4-diphosphate + NADH → Dimethylallyl diphosphate + H2O + NAD+  (cytosol)
   Genes: WP_024536914.1 or WP_024539086.1

12. Dimethylallyltranstransferase, EC 2.5.1.1
   Dimethylallyl diphosphate + Isopentenyl diphosphate → Geranyl diphosphate + Diphosphate  (cytosol)
   Genes: WP_024537349.1

13. Geranyltranstransferase, EC 2.5.1.10
   Geranyl diphosphate + Isopentenyl diphosphate → Farnesyl diphosphate + Diphosphate  (cytosol)
   Genes: WP_024537349.1 or WP_024539865.1

14. Heme O synthase, EC 2.5.1.-
   Farnesyl diphosphate + H2O + Protoheme → Heme O + Diphosphate  (cytosol)
   Genes: WP_024537274.1

15. Octaprenyl pyrophosphate synthase, EC 2.5.1.90
   Farnesyl diphosphate + 5 Isopentenyl diphosphate → All-trans-Octaprenyl diphosphate + 5 Diphosphate  (cytosol)
   Genes: WP_084301127.1

16. 1,4-dihydroxy-2-naphthoate octaprenyltransferase
   1,4-Dihydroxy-2-naphthoate + All-trans-Octaprenyl diphosphate → 2-Demethylmenaquinone 8 + CO2 + H+ + Diphosphate  (cytosol)

17. S-adenosylmethione:2-demethylmenaquinone methyltransferase
   2-Demethylmenaquinone 8 + S-Adenosyl-L-methionine → S-Adenosyl-L-homocysteine + H+ + Menaquinone 8  (cytosol)
   Genes: WP_024537767.1 or WP_024537847.1

18. L-aspartate oxidase
   L-Aspartate + Menaquinone 8 → H+ + Iminoaspartate + Menaquinol 8  (cytosol)
   Genes: WP_024538929.1

19. Quinolinate synthase, EC 2.5.1.72
   Dihydroxyacetone phosphate + Iminoaspartate → 2 H2O + Phosphate + Quinolinate  (cytosol)
   Genes: WP_024538928.1

20. Nicotinate-nucleotide diphosphorylase (carboxylating), EC 2.4.2.19
   2 H+ + 5-Phospho-alpha-D-ribose 1-diphosphate + Quinolinate → CO2 + Nicotinate D-ribonucleotide + Diphosphate  (cytosol)
   Genes: WP_029696063.1

21. Hydroxybenzoate octaprenyltransferase, EC 2.5.1.39
   4-Hydroxybenzoate + All-trans-Octaprenyl diphosphate → 3-Octaprenyl-4-hydroxybenzoate + Diphosphate  (cytosol)
   Genes: WP_024538840.1

22. Octaprenyl-hydroxybenzoate decarboxylase, EC 4.1.1.98
   3-Octaprenyl-4-hydroxybenzoate + H+ → 2-Octaprenylphenol + CO2  (cytosol)

23. 2-Octaprenylphenol hydroxylase
   2-Octaprenylphenol + 0.5 O2 → 2-Octaprenyl-6-hydroxyphenol  (cytosol)
   Genes: WP_024537764.1

24. Undecaprenyl diphosphate synthase, EC 2.5.1, 2.5.1.31, 2.5.1.
   Farnesyl diphosphate + 8 Isopentenyl diphosphate → 8 Diphosphate + Undecaprenyl diphosphate  (cytosol)
   Genes: WP_024538056.1

25. 1-hydroxy-2-methyl-2-(E)-butenyl 4-diphosphate reductase (ipdp), EC 1.17.1.2
   H+ + 1-hydroxy-2-methyl-2-(E)-butenyl 4-diphosphate + NADH → H2O + Isopentenyl diphosphate + NAD+  (cytosol)
   Genes: WP_024536914.1 or WP_024539086.1

26. Pyridoxine 5'-phosphate synthase
   1-deoxy-D-xylulose 5-phosphate + NAD+ + O-Phospho-4-hydroxy-L-threonine → CO2 + H+ + 2 H2O + NADH + Pyridoxine 5'-phosphate + Phosphate  (cytosol)

27. Pyridoxine 5'-phosphate oxidase, EC 1.4.3.5
   O2 + Pyridoxine 5'-phosphate → Hydrogen peroxide + Pyridoxal 5'-phosphate  (cytosol)
   Genes: WP_024537200.1 or WP_024537691.1

28. D-alanine transaminase
   D-Alanine + Pyridoxal 5'-phosphate → Pyridoxamine 5'-phosphate + Pyruvate  (cytosol)
   Genes: WP_024539872.1

29. Pyridoxamine 5'-phosphate oxidase, EC 1.4.3.5
   H2O + O2 + Pyridoxamine 5'-phosphate → Hydrogen peroxide + Ammonium + Pyridoxal 5'-phosphate  (cytosol)
   Genes: WP_024537200.1 or WP_024537691.1

30. Alanine transaminase
   L-Alanine + Pyridoxal 5'-phosphate → Pyridoxamine 5'-phosphate + Pyruvate  (cytosol)
   Genes: WP_024539872.1

31. Thiazole phosphate synthesis
   ATP + L-Cysteine + 1-deoxy-D-xylulose 5-phosphate + L-Tyrosine → 4-Methyl-5-(2-phosphoethyl)-thiazole + L-Alanine + AMP + CO2 + H+ + H2O + Diphosphate + 4-Hydroxy-benzyl alcohol  (cytosol)
   Genes: WP_024538095.1 or WP_024538863.1

32. Thiamine-phosphate diphosphorylase, EC 2.5.1.3
   2-Methyl-4-amino-5-hydroxymethylpyrimidine diphosphate + 4-Methyl-5-(2-phosphoethyl)-thiazole + H+ → Diphosphate + Thiamin monophosphate  (cytosol)
   Genes: WP_024538096.1 or WP_029695883.1

33. Thiamine-phosphate kinase, EC 2.7.4.16
   ATP + Thiamin monophosphate → ADP + Thiamine diphosphate  (cytosol)
   Genes: WP_024538863.1 or WP_024540061.1

34. Thiamin pyrophosphatase, EC 3.6.1.15
   H2O + Thiamine diphosphate → H+ + Phosphate + Thiamin monophosphate  (cytosol)
   Genes: WP_024538535.1

35. S-adenosylmethione:2-demthylmenaquinole methyltransferase (menaquinone 8), EC 2.1.1.163
   2-Demethylmenaquinol 8 + S-Adenosyl-L-methionine → S-Adenosyl-L-homocysteine + H+ + Menaquinol 8  (cytosol)
   Genes: WP_024537111.1 or WP_024537767.1

36. 4-amino-2-methyl-5-phosphomethylpyrimidine synthetase
   5-amino-1-(5-phospho-D-ribosyl)imidazole + H2O → 4-Amino-2-methyl-5-phosphomethylpyrimidine + 2 Formate + 4 H+  (cytosol)
   Genes: WP_024538926.1

37. Phosphomethylpyrimidine kinase, EC 2.7.4.7
   4-Amino-2-methyl-5-phosphomethylpyrimidine + ATP → 2-Methyl-4-amino-5-hydroxymethylpyrimidine diphosphate + ADP  (cytosol)
   Genes: WP_029695883.1

38. 2-Methyl-4-amino-5-hydroxymethylpyrimidine diphosphatase
   2-Methyl-4-amino-5-hydroxymethylpyrimidine diphosphate + H2O → 4-Amino-2-methyl-5-phosphomethylpyrimidine + H+ + Phosphate  (cytosol)
   Genes: WP_024538535.1

39. 4-amino-2-methyl-5-phosphomethylpyrimidine synthetase
   5-amino-1-(5-phospho-D-ribosyl)imidazole + H2O + NAD+ → 4-Amino-2-methyl-5-phosphomethylpyrimidine + 2 Formate + 3 H+ + NADH  (cytosol)
   Genes: WP_024538926.1

40. Aspartate 1-decarboxylase, EC 4.1.1.15
   L-Aspartate + H+ → Beta-Alanine + CO2  (cytosol)
   Genes: WP_024539261.1

41. Pantothenate synthase, EC 6.3.2.1
   Beta-Alanine + ATP + (R)-Pantoate → AMP + H+ + (R)-Pantothenate + Diphosphate  (cytosol)
   Genes: WP_024539334.1

42. Pantothenate kinase, EC 2.7.1.33
   ATP + (R)-Pantothenate → D-4'-Phosphopantothenate + ADP + H+  (cytosol)
   Genes: WP_024538120.1

43. Phosphopantothenate-cysteine ligase, EC 6.3.2.5
   D-4'-Phosphopantothenate + CTP + L-Cysteine → N-((R)-4-Phosphopantothenoyl)-L-cysteine + CMP + H+ + Diphosphate  (cytosol)
   Genes: WP_024537379.1

44. Phosphopantothenoylcysteine decarboxylase, EC 4.1.1.36
   N-((R)-4-Phosphopantothenoyl)-L-cysteine + H+ → CO2 + Pantetheine 4'-phosphate  (cytosol)
   Genes: WP_024537379.1

45. Pantetheine-phosphate adenylyltransferase, EC 2.7.7.3
   ATP + H+ + Pantetheine 4'-phosphate → Dephospho-CoA + Diphosphate  (cytosol)
   Genes: WP_024539358.1

46. Dephospho-CoA kinase, EC 2.7.1.24
   ATP + Dephospho-CoA → ADP + CoA + H+  (cytosol)
   Genes: WP_024536983.1

47. L-aspartate oxidase
   L-Aspartate + Ubiquinone-8 → H+ + Iminoaspartate + Ubiquinol-8  (cytosol)
   Genes: WP_024538929.1

48. L-aspartate oxidase, EC 1.5.99
   L-Aspartate + Fumarate → H+ + Iminoaspartate + Succinate  (cytosol)
   Genes: WP_024538929.1

49. L-aspartate oxidase, EC 1.4.3.16
   L-Aspartate + O2 → H+ + Hydrogen peroxide + Iminoaspartate  (cytosol)
   Genes: WP_024538929.1

50. Biotin synthase, EC 2.8.1.6
   Dethiobiotin + 2 Sulfur ⇌ Biotin + Hydrogen sulfide  (cytosol)

51. Cyclic pyranopterin monophosphate synthase, EC 4.1.99.18
   GTP + H2O → Cyclic pyranopterin monophosphate + Diphosphate  (cytosol)
   Genes: WP_024539745.1 and WP_029696298.1

52. Molybdopterin synthase
   Cyclic pyranopterin monophosphate + Cu2+ + 2 MoaD Protein with thiocarboxylate → 5 H+ + 2 MoaD Protein with carboxylate + Molybdopterin  (cytosol)
   Genes: WP_024539282.1 and WP_024539285.1

53. Molybdopterin synthase sulfurylase
   ATP + H+ + MoaD Protein with carboxylate → MoaD Protein with bound AMP + Diphosphate  (cytosol)
   Genes: WP_024539354.1 or WP_024539366.1

54. MoaD sulfuration (nadh, assumed)
   IscS with bound sulfur + MoaD Protein with bound AMP + NADH → AMP + IscS sulfur acceptor protein + MoaD Protein with thiocarboxylate + NAD+  (cytosol)
   Genes: WP_024536891.1 and WP_024539285.1

55. ISC Cysteine desulfuration
   L-Cysteine + IscS sulfur acceptor protein → L-Alanine + IscS with bound sulfur  (cytosol)
   Genes: WP_024536891.1

56. ISC [2Fe-2S] regeneration
   [2Fe-1S] desulfurated iron-sulfur cluster + IscS with bound sulfur + IscU scaffold protein → 4 H+ + IscS sulfur acceptor protein + IscU with bound [2Fe-2S] cluster  (cytosol)
   Genes: WP_024536890.1 and WP_024536891.1

57. ISC [2Fe-2S] Synthesis II
   FADH2 + 2 Fe2+ + 2 IscS with bound sulfur + IscU with bound [2Fe-2S] cluster → FAD + 6 H+ + 2 IscS sulfur acceptor protein + IscU with two bound [2Fe-2S] clusters  (cytosol)

58. ISC [4Fe-4S] Reduction
   FADH2 + 2 H+ + IscU with two bound [2Fe-2S] clusters → FAD + IscU with bound [4Fe-4S] cluster  (cytosol)
   Genes: WP_024536890.1

59. ISC [4Fe-4S] Transfer
   4 H+ + IscU with bound [4Fe-4S] cluster → [4Fe-4S] iron-sulfur cluster + IscU scaffold protein  (cytosol)
   Genes: WP_024536889.1 and WP_024536890.1

60. Lipoate synthase
   [4Fe-4S] iron-sulfur cluster + 2 S-Adenosyl-L-methionine + H+ + NAD+ + Octanoate (protein bound) → [2Fe-2S] iron-sulfur cluster + 2 5'-Deoxyadenosine + 2 Fe2+ + Lipoate (protein bound) + 2 L-Methionine + NADH  (cytosol)
   Genes: WP_024539602.1

61. Biotin synthase
   [2Fe-2S] iron-sulfur cluster + S-Adenosyl-L-methionine + Dethiobiotin → [2Fe-1S] desulfurated iron-sulfur cluster + Biotin + 5'-Deoxyadenosine + H+ + L-Methionine  (cytosol)

62. 5'-deoxyadenosine nuclosidase
   5'-Deoxyadenosine + H2O → 5'-deoxyribose + Adenine  (cytosol)
   Genes: WP_024538365.1

63. Ferrochelatase, EC 4.99.1.1
   Fe2+ + Protoporphyrin → 2 H+ + Protoheme  (cytosol)
   Genes: WP_024537873.1

64. Sirohydrochlorin ferrochelatase, EC 4.99.1.4
   Fe2+ + Sirohydrochlorin → 3 H+ + Siroheme  (cytosol)
   Genes: WP_024539473.1

65. ISC [2Fe-2S] Transfer
   4 H+ + IscU with bound [2Fe-2S] cluster → [2Fe-2S] iron-sulfur cluster + IscU scaffold protein  (cytosol)
   Genes: WP_024536889.1 and WP_024536890.1

66. Molybdopterin adenylyltransferase, EC 2.7.7.75
   ATP + H+ + Molybdopterin → Adenylated molybdopterin + Diphosphate  (cytosol)
   Genes: WP_029696216.1

67. Bis-molybdenum cofactor synthase
   Molybdenum cofactor + Adenylated molybdopterin → AMP + Bis-molybdenum cofactor + Cu2+  (cytosol)
   Genes: WP_024540097.1

68. Bis-molybdopterin guanine dinucleotide synthase (single GDP)
   Bis-molybdenum cofactor + GTP + H+ → Bis-molybdopterin mono-guanine dinucleotide + Diphosphate  (cytosol)
   Genes: WP_024539287.1 or WP_024540096.1

69. Bis-molybdopterin guanine dinucleotide synthase
   Bis-molybdopterin mono-guanine dinucleotide + GTP + H+ → Bis-molybdopterin guanine dinucleotide + Diphosphate  (cytosol)
   Genes: WP_024539287.1 or WP_024540096.1

70. Molybdenum cofactor synthase
   2 H+ + Molybdate + Adenylated molybdopterin → AMP + Cu2+ + H2O + Molybdenum cofactor  (cytosol)
   Genes: WP_024540097.1

71. 3,4-Dihydroxy-2-butanone-4-phosphate synthase, EC 4.1.99.12
   D-Ribulose 5-phosphate → 3,4-dihydroxy-2-butanone 4-phosphate + Formate + H+  (cytosol)
   Genes: WP_024536934.1

72. Riboflavin synthase, EC 2.5.1.78
   4-(1-D-Ribitylamino)-5-aminouracil + 3,4-dihydroxy-2-butanone 4-phosphate → 6,7-Dimethyl-8-(1-D-ribityl)lumazine + 2 H2O + Phosphate  (cytosol)
   Genes: WP_024536935.1

73. Riboflavin synthase, EC 2.5.1.9
   2 6,7-Dimethyl-8-(1-D-ribityl)lumazine → 4-(1-D-Ribitylamino)-5-aminouracil + Riboflavin  (cytosol)
   Genes: WP_024536935.1

74. Flavin reductase, EC 1.5.1.41
   H+ + NADPH + Riboflavin → NADP+ + Reduced riboflavin  (cytosol)
   Genes: WP_024539471.1 and WP_051384947.1

75. Riboflavin kinase, EC 2.7.1.26
   ATP + Riboflavin → ADP + FMN + H+  (cytosol)
   Genes: WP_024537677.1 or WP_024539264.1

76. FMN adenylyltransferase, EC 2.7.7.2
   ATP + FMN + H+ → FAD + Diphosphate  (cytosol)
   Genes: WP_024537677.1

77. FMN reductase, EC 1.5.1.42
   FMN + H+ + NADH → Reduced FMN + NAD+  (cytosol)
   Genes: WP_024537531.1 or WP_024538416.1

78. FMN reductase, EC 1.5.1.39
   FMN + H+ + NADPH → Reduced FMN + NADP+  (cytosol)
   Genes: WP_024537531.1 or (WP_024539471.1 and WP_051384947.1)

79. 2,3-dihydroxybenzoylserine hydrolase
   2,3-dihydroxybenzoylserine + H2O → 2,3-Dihydroxybenzoate + L-Serine  (cytosol)

80. 2,3-dihydroxybenzoate adenylate synthase, EC 2.7.7.58
   2,3-Dihydroxybenzoate + ATP + H+ → (2,3-Dihydroxybenzoyl)adenylate + Diphosphate  (cytosol)
   Genes: WP_024537512.1

81. Enterochelin synthase
   3 (2,3-Dihydroxybenzoyl)adenylate + 3 L-seryl-AMP → 6 AMP + Enterochelin + 6 H+  (cytosol)

82. (L-seryl)adenylate synthase
   ATP + H+ + L-Serine ⇌ Diphosphate + L-seryl-AMP  (cytosol)

83. 1,4-dihydroxy-2-napthoyl-CoA synthase
   H+ + O-Succinylbenzoyl-CoA → 1,4-dihydroxy-2-napthoyl-CoA + H2O  (cytosol)

84. 1,4-dihydroxy-2-napthoyl-CoA thioesterase
   1,4-dihydroxy-2-napthoyl-CoA + H2O → CoA + 1,4-Dihydroxy-2-naphthoate + H+  (cytosol)
   Genes: WP_024536938.1

85. Erythrose 4-phosphate dehydrogenase, EC 1.2.1.72
   D-Erythrose 4-phosphate + H2O + NAD+ ⇌ 4-Phospho-D-erythronate + 2 H+ + NADH  (cytosol)
   Genes: WP_024539729.1

86. Erythronate 4-phosphate (4per) dehydrogenase, EC 1.1.1.290
   4-Phospho-D-erythronate + NAD+ ⇌ H+ + NADH + 2-Oxo-3-hydroxy-4-phosphobutanoate  (cytosol)

87. O-Phospho-4-hydroxy-L-threonine:2-oxoglutarate aminotransferase, EC 2.6.1.52
   L-Glutamate + 2-Oxo-3-hydroxy-4-phosphobutanoate ⇌ 2-Oxoglutarate + O-Phospho-4-hydroxy-L-threonine  (cytosol)
   Genes: WP_024536910.1

88. FAD reductase, EC 1.5.1.45
   FAD + H+ + NADH → FADH2 + NAD+  (cytosol)
   Genes: WP_024539079.1

89. FAD reductase, EC 1.5.1.45
   FAD + H+ + NADPH → FADH2 + NADP+  (cytosol)
   Genes: WP_024539471.1 and WP_051384947.1

90. GDP diphosphokinase, EC 2.7.6.5
   ATP + GDP → AMP + H+ + Guanosine 3',5'-bis(diphosphate)  (cytosol)
   Genes: WP_024539648.1 or WP_051384806.1

91. Guanosine-3',5'-bis(diphosphate) 3'-diphosphatase, EC 3.1.7.2
   H2O + Guanosine 3',5'-bis(diphosphate) → GDP + Diphosphate  (cytosol)
   Genes: WP_024539648.1

92. Gamma-glutamylcysteine synthetase, EC 6.3.2.2
   ATP + L-Cysteine + L-Glutamate → ADP + Gamma-L-Glutamyl-L-cysteine + H+ + Phosphate  (cytosol)
   Genes: WP_024536929.1

93. Glutathione synthetase, EC 6.3.2.3
   ATP + Gamma-L-Glutamyl-L-cysteine + Glycine → ADP + Reduced glutathione + H+ + Phosphate  (cytosol)
   Genes: WP_024539696.1

94. Formaldehyde glutathione ligase (spontaneous), EC 4.4.1.22
   Formaldehyde + Reduced glutathione ⇌ Hydroxymethylglutathione  (cytosol)
   Genes: none (spontaneous)

95. Formaldehyde dehydrogenase, EC 1.1.1, 1.1.1.284
   Hydroxymethylglutathione + NAD+ ⇌ S-Formylglutathione + H+ + NADH  (cytosol)
   Genes: WP_024537783.1

96. S-Formylglutathione hydralase, EC 3.1.2.12
   S-Formylglutathione + H2O → Formate + Reduced glutathione + H+  (cytosol)
   Genes: WP_024536954.1

97. Glutathione oxidoreductase, EC 1.8.1.7
   Oxidized glutathione + H+ + NADPH ⇌ 2 Reduced glutathione + NADP+  (cytosol)
   Genes: WP_024538522.1

98. Glutathione hydralase (periplasmic), EC 3.4.19, 3.4.19.13
   Reduced glutathione + H2O → Cys-Gly + L-Glutamate  (periplasm)
   Genes: WP_024540028.1

99. GTP cyclohydrolase I, EC 3.5.4.16
   GTP + H2O → 2-Amino-4-hydroxy-6-(erythro-1,2,3-trihydroxypropyl)dihydropteridine triphosphate + Formate + H+  (cytosol)
   Genes: WP_024539153.1 or WP_024539609.1

100. Dihydroneopterin triphosphate pyrophosphatase, EC 3.6.1.67
   2-Amino-4-hydroxy-6-(erythro-1,2,3-trihydroxypropyl)dihydropteridine triphosphate + H2O → Dihydroneopterin monophosphate + H+ + Diphosphate  (cytosol)
   Genes: WP_024536882.1 or WP_024537430.1 or WP_024537787.1 or WP_024539606.1 or WP_027477924.1

101. Dihydroneopterin monophosphate dephosphorylase, EC 3.6.1.-
   Dihydroneopterin monophosphate + H2O → Dihydroneopterin + Phosphate  (cytosol)
   Genes: WP_024536882.1 or WP_024537430.1 or WP_027477924.1

102. Dihydroneopterin aldolase reversible, EC 4.1.2.25
   Dihydroneopterin ⇌ 6-hydroxymethyl dihydropterin + Glycolaldehyde  (cytosol)

103. 6-hydroxymethyl-dihydropterin pyrophosphokinase, EC 2.7.6.3
   6-hydroxymethyl dihydropterin + ATP → 6-hydroxymethyl-dihydropterin pyrophosphate + AMP + H+  (cytosol)
   Genes: WP_024539829.1

104. GTP cyclohydrolase II (25drapp), EC 3.5.4.25
   GTP + 3 H2O → 2,5-Diamino-6-(ribosylamino)-4-(3H)-pyrimidinone 5'-phosphate + Formate + 2 H+ + Diphosphate  (cytosol)
   Genes: WP_024536934.1

105. Diaminohydroxyphosphoribosylaminopryrimidine deaminase (25drapp), EC 3.5.4.26
   2,5-Diamino-6-(ribosylamino)-4-(3H)-pyrimidinone 5'-phosphate + H+ + H2O → 5-Amino-6-(5'-phosphoribosylamino)uracil + Ammonium  (cytosol)
   Genes: WP_024540006.1

106. 5-amino-6-(5-phosphoribosylamino)uracil reductase, EC 1.1.1.193
   5-Amino-6-(5'-phosphoribosylamino)uracil + H+ + NADPH → 5-Amino-6-(5'-phosphoribitylamino)uracil + NADP+  (cytosol)
   Genes: WP_024540006.1

107. Pyrimidine phosphatase, EC 3.1.3.-
   5-Amino-6-(5'-phosphoribitylamino)uracil + H2O → 4-(1-D-Ribitylamino)-5-aminouracil + Phosphate  (cytosol)

108. GTP diphosphokinase, EC 2.7.6.5
   ATP + GTP → AMP + Guanosine 3'-diphosphate 5'-triphosphate + H+  (cytosol)
   Genes: WP_051384806.1

109. Guanosine 3'-diphosphate 5'-triphosphate 3'-diphosphatase, EC 3.1.7.2
   Guanosine 3'-diphosphate 5'-triphosphate + H2O → GTP + Diphosphate  (cytosol)
   Genes: WP_024539648.1

110. Guanosine-5'-triphosphate,3'-diphosphate diphosphatase, EC 3.6.1.40
   Guanosine 3'-diphosphate 5'-triphosphate + H2O → H+ + Phosphate + Guanosine 3',5'-bis(diphosphate)  (cytosol)
   Genes: WP_024539717.1

111. Hydroxymethylpyrimidine kinase (ATP), EC 2.7.1.49
   4-Amino-5-hydroxymethyl-2-methylpyrimidine + ATP → 4-Amino-2-methyl-5-phosphomethylpyrimidine + ADP + H+  (cytosol)
   Genes: WP_029695883.1

112. Lipoyl(octanoyl) transferase
   H+ + Octanoyl-ACP (n-C8:0ACP) → Acyl carrier protein + Octanoate (protein bound)  (cytosol)
   Genes: WP_024540050.1

113. 3-methyl-2-oxobutanoate hydroxymethyltransferase, EC 2.1.2.11
   3-Methyl-2-oxobutanoate + H2O + 5,10-Methylenetetrahydrofolate → 2-Dehydropantoate + 5,6,7,8-Tetrahydrofolate  (cytosol)
   Genes: WP_024539333.1

114. 2-dehydropantoate 2-reductase, EC 1.1.1.169
   2-Dehydropantoate + H+ + NADPH → NADP+ + (R)-Pantoate  (cytosol)
   Genes: WP_024537890.1 or WP_024539176.1

115. NAD diphosphatase, EC 3.6.1.9
   H2O + NAD+ → AMP + 2 H+ + NMN  (cytosol)
   Genes: WP_024537746.1 or WP_024537902.1 or WP_024539989.1

116. Nicotinamide-nucleotide adenylyltransferase, EC 2.7.7.18
   ATP + H+ + NMN → NAD+ + Diphosphate  (cytosol)
   Genes: WP_024539329.1 or WP_024540136.1

117. NAD kinase, EC 2.7.1.23
   ATP + NAD+ → ADP + H+ + NADP+  (cytosol)
   Genes: WP_024539628.1

118. Nicotinamidase, EC 3.5.1.19
   H2O + Nicotinamide → Nicotinate + Ammonium  (cytosol)
   Genes: WP_024537037.1

119. Nicotinic acid mononucleotide pyrophosphorylase, EC 6.3.4.21
   ATP + H2O + Nicotinate + 5-Phospho-alpha-D-ribose 1-diphosphate → ADP + Nicotinate D-ribonucleotide + Phosphate + Diphosphate  (cytosol)
   Genes: WP_024537054.1

120. Ribosylnicotinamide kinase, EC 2.7.1.22
   ATP + N Ribosylnicotinamide C11H15N2O5 → ADP + H+ + NMN  (cytosol)
   Genes: WP_024538496.1 or WP_024540136.1

121. Coproporphyrinogen oxidase (O2 required), EC 1.3.3.3
   Coproporphyrinogen III + 2 H+ + O2 → 2 CO2 + 2 H2O + Protoporphyrinogen IX  (cytosol)
   Genes: WP_024537008.1

122. Protoporphyrinogen oxidase (aerobic), EC 1.3.3.4
   1.5 O2 + Protoporphyrinogen IX → 3 H2O + Protoporphyrin  (cytosol)
   Genes: WP_024537775.1 or WP_024538611.1

123. Oxygen Independent coproporphyrinogen-III oxidase, EC 1.3.99.22
   2 S-Adenosyl-L-methionine + Coproporphyrinogen III → 2 CO2 + 2 5'-Deoxyadenosine + 2 L-Methionine + Protoporphyrinogen IX  (cytosol)
   Genes: WP_024539230.1 or WP_024539640.1

124. Glutamate-1-semialdehyde aminotransferase, EC 5.4.3.8
   L-Glutamate 1-semialdehyde ⇌ 5-Amino-4-oxopentanoate  (cytosol)
   Genes: WP_024539461.1

125. Porphobilinogen synthase, EC 4.2.1.24
   2 5-Amino-4-oxopentanoate → H+ + 2 H2O + Porphobilinogen  (cytosol)
   Genes: WP_024538874.1

126. Hydroxymethylbilane synthase, EC 4.3.1.8
   H2O + 4 Porphobilinogen → Hydroxymethylbilane + 4 Ammonium  (cytosol)
   Genes: WP_024538084.1

127. Uroporphyrinogen-III synthase, EC 4.2.1.75
   Hydroxymethylbilane → H2O + Uroporphyrinogen III  (cytosol)
   Genes: WP_024538085.1

128. Uroporphyrinogen methyltransferase, EC 2.1.1.107
   2 S-Adenosyl-L-methionine + Uroporphyrinogen III → 2 S-Adenosyl-L-homocysteine + Dihydrosirohydrochlorin + H+  (cytosol)
   Genes: WP_024538086.1 or WP_024539473.1

129. Sirohydrochlorin dehydrogenase (NAD), EC 1.3.1.76
   Dihydrosirohydrochlorin + NAD+ → H+ + NADH + Sirohydrochlorin  (cytosol)
   Genes: WP_024539473.1

130. Uroporphyrinogen decarboxylase (uroporphyrinogen III), EC 4.1.1.37
   4 H+ + Uroporphyrinogen III → 4 CO2 + Coproporphyrinogen III  (cytosol)
   Genes: WP_024538221.1

131. Glutamyl-tRNA reductase, EC 1.2.1.70
   L-Glutamyl-tRNA(Glu) + H+ + NADPH → L-Glutamate 1-semialdehyde + NADP+ + TRNA (Glu)  (cytosol)
   Genes: WP_024537773.1

132. Glutamyl-tRNA synthetase, EC 6.1.1.24
   ATP + L-Glutamate + TRNA (Glu) → AMP + L-Glutamyl-tRNA(Glu) + Diphosphate  (cytosol)
   Genes: WP_024537693.1 or WP_024539933.1

Genes: WP_024538535.1, WP_024538365.1, WP_024539376.1, WP_024539872.1, WP_024537111.1, WP_024537767.1, WP_024537847.1, WP_024538926.1, WP_024540006.1, WP_024539261.1, WP_024538929.1, WP_024540097.1, WP_024539287.1, WP_024540096.1, WP_024539621.1, WP_024539745.1, WP_029696298.1, WP_024537008.1, WP_024539230.1, WP_024539640.1, WP_024536934.1, WP_024537512.1, WP_024539605.1, WP_024537698.1, WP_024536938.1, WP_024537682.1, WP_024537349.1, WP_024536914.1, WP_024539086.1, WP_024536882.1, WP_024537430.1, WP_027477924.1, WP_024537787.1, WP_024539606.1, WP_024536983.1, WP_024537890.1, WP_024539176.1, WP_024538054.1, WP_024537348.1, WP_024539729.1, WP_024539079.1, WP_024539471.1, WP_051384947.1, WP_024537783.1, WP_024537873.1, WP_024537677.1, WP_024537531.1, WP_024538416.1, WP_024539461.1, WP_024539648.1, WP_051384806.1, WP_024536929.1, WP_024537773.1, WP_024537693.1, WP_024539933.1, WP_024539865.1, WP_024538522.1, WP_024540028.1, WP_024539696.1, WP_024539153.1, WP_024539609.1, WP_024539717.1, WP_024538840.1, WP_024537274.1, WP_024538084.1, WP_029695883.1, WP_024539829.1, WP_024536890.1, WP_024536891.1, WP_024536889.1, WP_024540050.1, WP_024539602.1, WP_024539683.1, WP_024539285.1, WP_024539333.1, WP_029696216.1, WP_024539282.1, WP_024539354.1, WP_024539366.1, WP_024537746.1, WP_024537902.1, WP_024539989.1, WP_024539628.1, WP_024537054.1, WP_024539329.1, WP_024540136.1, WP_024537037.1, WP_029696063.1, WP_084301127.1, WP_024536910.1, WP_024537764.1, WP_024539334.1, WP_024537200.1, WP_024537691.1, WP_024538120.1, WP_024538874.1, WP_024537379.1, WP_024537775.1, WP_024538611.1, WP_024539358.1, WP_024538928.1, WP_024539264.1, WP_024536935.1, WP_024538496.1, WP_024536954.1, WP_024539473.1, WP_024538095.1, WP_024538863.1, WP_024540061.1, WP_024538096.1, WP_024538056.1, WP_024538086.1, WP_024538085.1, WP_024538221.1